Aldosterone synthesis and secretion - Acinonyx jubatus (cheetah)
KEGG pathway aju04925
Organism: Acinonyx jubatus (cheetah) (Eukaryotes > Animals > Mammals > Carnivora)
The steps and any description are KEGG's general ones. This genome's genes are matched to them by orthology.
Class: Organismal Systems > Endocrine system

Interactions and regulation (reference wiring, genes placed by orthology):
  AGT activates AGTR1.
  AGTR1 activates GNAQ/GNA11.
  GNAQ/GNA11 activates PLCB2 group (PLCB2, PLCB4, PLCB1, PLCB3).
  PLCB2 group activates D-myo-Inositol 1,4,5-trisphosphate and Diacylglycerol.
  PLCB2 group indirectly inhibits KCNK3/KCNK9.
  D-myo-Inositol 1,4,5-trisphosphate activates ITPR1/ITPR2/ITPR3.
  Diacylglycerol activates PRKCA group (PRKCA, PRKCB, PRKCG, PRKCE).
  PRKCA group acts indirectly on PRKD1/PRKD2/PRKD3 (phosphorylation).
  PRKD1/PRKD2/PRKD3 activates the complex of ATF1 + CREB1 group (CREB1, ATF2, ATF4, CREB3L2, CREB3L3, CREB3L1, CREB3, CREB3L4, CREB5, ATF6B) by phosphorylation.
  Calcium cation activates CALM3 group (CALM3, CALM2, CALML4, CALML6, CALM1, 106988135 [CALM], 106988136 [CALM]).
  CALM3 group activates CAMK1D group (CAMK1D, CAMK1, CAMK1G, CAMK2B, CAMK2G, CAMK2D, CAMK2A, CAMK4).
  CAMK1D group activates the complex of ATF1 + CREB1 group by phosphorylation.
  NR4A2 induces expression of STAR.
  NR4A1 induces expression of STAR.
  CREB1 group induces expression of STAR.
  POMC is linked to MC2R (relation type not given).
  MC2R activates 106969924 [GNAS]/106969942 [GNAS].
  106969924 [GNAS]/106969942 [GNAS] activates ADCY1 group (ADCY1, ADCY2, ADCY3, ADCY4, ADCY5, ADCY6, ADCY7, ADCY8, ADCY9).
  ADCY1 group activates 3',5'-Cyclic AMP.
  3',5'-Cyclic AMP activates PRKACB/PRKACA.
  PRKACB/PRKACA activates the complex of ATF1 + CREB1 group by phosphorylation.
  NPPA activates NPR1.
  NPR1 activates 3',5'-Cyclic GMP.
  3',5'-Cyclic GMP activates PDE2A.

Genes:
  106978496: 3 beta-hydroxysteroid dehydrogenase/Delta 5-->4-isomerase [K00070; EC 1.1.1.145, 5.3.3.1]
  106979451: cholesterol side-chain cleavage enzyme, mitochondrial isoform X1 [K00498; EC 1.14.15.6]
  106983476: steroid 21-hydroxylase isoform X1 [K00513; EC 1.14.14.16]
  ATP1A1 (106969643): sodium/potassium-transporting ATPase subunit alpha-1 [K01539; EC 7.2.2.13]
  106978517: sodium/potassium-transporting ATPase subunit alpha-4 isoform X1 [K01539; EC 7.2.2.13]
  ATP1A2 (106985576): sodium/potassium-transporting ATPase subunit alpha-2 [K01539; EC 7.2.2.13]
  ATP1A3 (106987698): sodium/potassium-transporting ATPase subunit alpha-3 isoform X1 [K01539; EC 7.2.2.13]
  ATP1B1 (106966210): sodium/potassium-transporting ATPase subunit beta [K01540]
  ATP1B2 (106972503): sodium/potassium-transporting ATPase subunit beta [K01540]
  ATP1B3 (106981973): sodium/potassium-transporting ATPase subunit beta [K01540]
  ATP1B4 (106986116): sodium/potassium-transporting ATPase subunit beta [K01540]
  CALM3 (106973635): calmodulin-3 [K02183]
  CALM2 (106977221): calmodulin-2 [K02183]
  CALML4 (106980445): LOW QUALITY PROTEIN: calmodulin-like protein 4 [K02183]
  CALML6 (106984637): calmodulin-like protein 6 isoform X1 [K02183]
  CALM1 (106987911): calmodulin-1 [K02183]
  106988135: calmodulin-like [K02183]
  106988136: calmodulin-like protein 3 [K02183]
  PRKCA (106975306): protein kinase C alpha type isoform X1 [K02677; EC 2.7.11.13]
  AGTR1 (106975222): type-1 angiotensin II receptor [K04166]
  MC2R (106979644): adrenocorticotropic hormone receptor [K04200]
  PRKACB (106973352): cAMP-dependent protein kinase catalytic subunit beta isoform X1 [K04345; EC 2.7.11.11]
  PRKACA (106985791): cAMP-dependent protein kinase catalytic subunit alpha isoform X1 [K04345; EC 2.7.11.11]
  ATF4 (106979942): cyclic AMP-dependent transcription factor ATF-4 [K04374]
  ATF2 (106988085): cyclic AMP-dependent transcription factor ATF-2 isoform X1 [K04450]
  NR4A1 (106986411): nuclear receptor subfamily 4 group A member 1 [K04465]
  CAMK2B (106968235): calcium/calmodulin-dependent protein kinase type II subunit beta isoform X1 [K04515; EC 2.7.11.17]
  CAMK2G (106970983): calcium/calmodulin-dependent protein kinase type II subunit gamma isoform X1 [K04515; EC 2.7.11.17]
  CAMK2D (106977318): calcium/calmodulin-dependent protein kinase type II subunit delta isoform X1 [K04515; EC 2.7.11.17]
  CAMK2A (106985400): calcium/calmodulin-dependent protein kinase type II subunit alpha isoform X1 [K04515; EC 2.7.11.17]
  106969924: neuroendocrine secretory protein 55 [K04632]
  106969942: guanine nucleotide-binding protein G(s) subunit alpha isoform X1 [K04632]
  GNAQ (106975317): guanine nucleotide-binding protein G(q) subunit alpha [K04634]
  GNA11 (106982140): guanine nucleotide-binding protein subunit alpha-11 [K04635]
  CACNA1C (106965473): voltage-dependent calcium channel L type alpha-1C [K04850]
  CACNA1D (106986998): voltage-dependent calcium channel L type alpha-1D [K04851]
  CACNA1F (106988999): voltage-dependent calcium channel L type alpha-1F [K04853]
  CACNA1G (106985176): voltage-dependent calcium channel T type alpha-1G [K04854]
  CACNA1H (106977348): voltage-dependent calcium channel T type alpha-1H [K04855]
  CACNA1I (106979887): voltage-dependent calcium channel T type alpha-1I [K04856]
  CACNA1S (106974264): voltage-dependent calcium channel L type alpha-1S [K04857]
  KCNK3 (113592458): potassium channel subfamily K member 3 [K04914]
  KCNK9 (106984402): potassium channel subfamily K member 9 [K04919]
  ITPR1 (106978946): inositol 1,4,5-triphosphate receptor type 1 [K04958]
  ITPR2 (106968786): inositol 1,4,5-triphosphate receptor type 2 [K04959]
  ITPR3 (106976077): inositol 1,4,5-triphosphate receptor type 3 [K04960]
  KCNJ5 (106984374): G protein-activated inward rectifier potassium channel 4 [K04999]
  POMC (106967900): pro-opiomelanocortin [K05228]
  ATP2B4 (106970793): plasma membrane calcium-transporting ATPase 4 isoform X3 [K05850; EC 7.2.2.10]
  ATP2B2 (106972378): plasma membrane calcium-transporting ATPase 2 isoform X1 [K05850; EC 7.2.2.10]
  ATP2B1 (106976608): plasma membrane calcium-transporting ATPase 1 isoform X1 [K05850; EC 7.2.2.10]
  ATP2B3 (106978648): plasma membrane calcium-transporting ATPase 3 isoform X1 [K05850; EC 7.2.2.10]
  PLCB2 (106968579): 1-phosphatidylinositol 4,5-bisphosphate phosphodiesterase beta-2 isoform X1 [K05858; EC 3.1.4.11]
  PLCB4 (106976431): 1-phosphatidylinositol 4,5-bisphosphate phosphodiesterase beta-4 isoform X1 [K05858; EC 3.1.4.11]
  PLCB1 (106976432): 1-phosphatidylinositol 4,5-bisphosphate phosphodiesterase beta-1 isoform X1 [K05858; EC 3.1.4.11]
  PLCB3 (106981698): 1-phosphatidylinositol 4,5-bisphosphate phosphodiesterase beta-3 isoform X1 [K05858; EC 3.1.4.11]
  CAMK4 (106975674): calcium/calmodulin-dependent protein kinase type IV [K05869; EC 2.7.11.17]
  CREB1 (106967098): cyclic AMP-responsive element-binding protein 1 isoform X3 [K05870]
  PRKD1 (106973100): serine/threonine-protein kinase D1 isoform X1 [K06070; EC 2.7.11.13]
  PRKD2 (106973574): serine/threonine-protein kinase D2 isoform X1 [K06070; EC 2.7.11.13]
  PRKD3 (106978976): serine/threonine-protein kinase D3 [K06070; EC 2.7.11.13]
  LIPE (106987707): hormone-sensitive lipase isoform X1 [K07188; EC 3.1.1.79]
  ADCY1 (106968223): adenylate cyclase type 1 [K08041; EC 4.6.1.1]
  ADCY2 (106971248): adenylate cyclase type 2 isoform X1 [K08042; EC 4.6.1.1]
  ADCY3 (106989109): adenylate cyclase type 3 isoform X1 [K08043; EC 4.6.1.1]
  ADCY4 (106987869): adenylate cyclase type 4 isoform X5 [K08044; EC 4.6.1.1]
  ADCY5 (106984082): adenylate cyclase type 5 isoform X1 [K08045; EC 4.6.1.1]
  ADCY6 (106969297): adenylate cyclase type 6 isoform X1 [K08046; EC 4.6.1.1]
  ADCY7 (106985835): adenylate cyclase type 7 isoform X4 [K08047; EC 4.6.1.1]
  ADCY8 (106976879): adenylate cyclase type 8 isoform X1 [K08048; EC 4.6.1.1]
  ADCY9 (106978803): adenylate cyclase type 9 [K08049; EC 4.6.1.1]
  NR4A2 (106979049): nuclear receptor subfamily 4 group A member 2 isoform X1 [K08558]
  CAMK1D (106971001): calcium/calmodulin-dependent protein kinase type 1D isoform X1 [K08794; EC 2.7.11.17]
  CAMK1 (106972358): calcium/calmodulin-dependent protein kinase type 1 isoform X6 [K08794; EC 2.7.11.17]
  CAMK1G (106981810): calcium/calmodulin-dependent protein kinase type 1G isoform X1 [K08794; EC 2.7.11.17]
  CREB5 (106987665): cyclic AMP-responsive element-binding protein 5 isoform X6 [K09047]
  CREB3L2 (106970423): cyclic AMP-responsive element-binding protein 3-like protein 2 isoform X1 [K09048]
  CREB3L3 (106975473): cyclic AMP-responsive element-binding protein 3-like protein 3 isoform X1 [K09048]
  CREB3L1 (106978069): cyclic AMP-responsive element-binding protein 3-like protein 1 [K09048]
  CREB3 (106981255): cyclic AMP-responsive element-binding protein 3 [K09048]
  CREB3L4 (106987262): cyclic AMP-responsive element-binding protein 3-like protein 4 isoform X1 [K09048]
  ATF6B (106983500): cyclic AMP-dependent transcription factor ATF-6 beta isoform X4 [K09049]
  ATF1 (106969223): activating transcription factor 1 [K09053]
  AGT (106983558): angiotensinogen [K09821]
  NPR1 (106987270): atrial natriuretic peptide receptor 1 [K12323; EC 4.6.1.2]
  NPPA (106971865): natriuretic peptides A [K12334]
  LDLR (106983922): low-density lipoprotein receptor [K12473]
  DAGLA (106977882): diacylglycerol lipase-alpha isoform X1 [K13806; EC 3.1.1.116]
  DAGLB (106982601): diacylglycerol lipase-beta isoform X1 [K13806; EC 3.1.1.116]
  SCARB1 (106978352): scavenger receptor class B member 1 isoform X2 [K13885]
  ORAI1 (106967590): calcium release-activated calcium channel protein 1 [K16056]
  STAR (106978404): steroidogenic acute regulatory protein, mitochondrial [K16931]
  PRKCE (106977232): protein kinase C epsilon type isoform X1 [K18050; EC 2.7.11.13]
  PDE2A (106970928): cGMP-dependent 3',5'-cyclic phosphodiesterase isoform X1 [K18283; EC 3.1.4.17]
  PRKCB (106970449): protein kinase C beta type isoform X1 [K19662; EC 2.7.11.13]
  PRKCG (106980855): protein kinase C gamma type isoform X1 [K19663; EC 2.7.11.13]
